One subsystem of EMBL GEMs Lactobacillus kimchicus JCM 15530, a genome-scale metabolic model of Lactobacillus kimchicus JCM 15530: 4 reactions and 1 gene.
The model file names no subsystems; reactions are grouped by the subsystem or pathway that their identifiers have in BiGG, VMH, KEGG or MetaCyc, so a group may be only a fragment of its pathway.

reaction | equation | compartment | EC | gene rule | PMID
D-alanine-D-alanine dipeptidase | D-Alanyl-D-alanine + H2O → 2 D-Alanine | cytosol | 3.4.13.22 | WP_056942815.1 | -
Murein lytic transglycosylase (murein4p3p) (periplasm) | Two linked disacharide tetrapeptide and tripeptide murein units (uncrosslinked, middle of chain) → N-Acetyl-D-glucosamine(anhydrous)N-Acetylmuramyl-tripeptide + N-Acetyl-D-glucosamine(anhydrous)N-Acetylmuramyl-tetrapeptide | periplasm | - | - | -
N-Acetyl-D-glucosamine(anhydrous)N-Acetylmuramyl-tripeptide amidase (periplasm) | N-Acetyl-D-glucosamine(anhydrous)N-Acetylmuramyl-tripeptide + H2O → L-alanine-D-glutamate-meso-2,6-diaminoheptanedioate + N-Acetyl-D-glucosamine(anhydrous)N-Acetylmuramic acid | periplasm | - | - | -
N-Acetyl-D-glucosamine(anhydrous)N-Acetylmuramyl-tetrapeptide amidase (periplasm) | N-Acetyl-D-glucosamine(anhydrous)N-Acetylmuramyl-tetrapeptide + H2O → L-alanine-D-glutamate-meso-2,6-diaminoheptanedioate-D-alanine + N-Acetyl-D-glucosamine(anhydrous)N-Acetylmuramic acid | periplasm | - | - | -

Subsystem: Murein Recycling